Protein biosynthesis > ribosome biogenesis > large ribosomal subunit (LSU) > LSU processome > pre-60S ribosomal subunit nuclear export
Magnolia biondii, MapMan bin assignment (PLAZA 5.0)

Identifier: 17.1.2.2.2
Parent bin: Protein biosynthesis > ribosome biogenesis > large ribosomal subunit (LSU) > LSU processome
Child terms with annotated genes: Protein biosynthesis > ribosome biogenesis > large ribosomal subunit (LSU) > LSU processome > pre-60S ribosomal subunit nuclear export > NOC export complexes (3); Protein biosynthesis > ribosome biogenesis > large ribosomal subunit (LSU) > LSU processome > pre-60S ribosomal subunit nuclear export > export factor (ARX1) (1); Protein biosynthesis > ribosome biogenesis > large ribosomal subunit (LSU) > LSU processome > pre-60S ribosomal subunit nuclear export > export factor (NMD3) (1); Protein biosynthesis > ribosome biogenesis > large ribosomal subunit (LSU) > LSU processome > pre-60S ribosomal subunit nuclear export > export factor (MRT4) (1)

Protein biosynthesis > ribosome biogenesis > large ribosomal subunit (LSU) > LSU processome > pre-60S ribosomal subunit nuclear export > NOC export complexes (3):
- MBI03_g11911_MAGBIO
- MBI13_g01677_MAGBIO
- MBI18_g01899_MAGBIO

Protein biosynthesis > ribosome biogenesis > large ribosomal subunit (LSU) > LSU processome > pre-60S ribosomal subunit nuclear export > export factor (ARX1) (1):
- MBI15_g33260_MAGBIO

Protein biosynthesis > ribosome biogenesis > large ribosomal subunit (LSU) > LSU processome > pre-60S ribosomal subunit nuclear export > export factor (NMD3) (1):
MBI04_g22934_MAGBIO

Protein biosynthesis > ribosome biogenesis > large ribosomal subunit (LSU) > LSU processome > pre-60S ribosomal subunit nuclear export > export factor (MRT4) (1):
MBI15_g28822_MAGBIO
